MapMan bin: Carbohydrate metabolism > starch metabolism > granule initiation > initiation factor (MFP1)
Species: Sorghum bicolor
Database: MapMan bin assignment (PLAZA 5.0)
Identifier: 3.2.1.4
Parent bin: Carbohydrate metabolism > starch metabolism > granule initiation

Genes assigned to this bin (2):
- LOC8078769 (MAR-binding filament-like protein 1)
- LOC8080965 (MAR-binding filament-like protein 1)
